Gut microbiome atlas model msp_0418: Galactose metabolism
Organism: unclassified Gemmiger (metagenomic species pangenome msp_0418)
18 reactions.
The model file names no subsystems; reactions are grouped by the subsystem or pathway that their identifiers have in BiGG, VMH, KEGG or MetaCyc, so a group may be only a fragment of its pathway.

reaction | equation | compartment | EC | gene rule | PMID
rxn00214: UDPglucose 4-epimerase | UDP-glucose <-> UDP-galactose | cytosol | 5.1.3.2 | - | -
rxn00358: UDP-D-galactopyranose furanomutase | UDP-galactose <-> UDP-D-galacto-1,4-furanose | cytosol | 5.4.99.9 | - | -
rxn00701: UDPglucose:alpha-D-galactose-1-phosphate uridylyltransferase | UDP-glucose + D-Galactose 1-phosphate <-> UDP-galactose + Glucose-1-phosphate | cytosol | 2.7.7.12 | - | -
rxn00819: Galactosylglycerol galactohydrolase | H2O + Galactosylglycerol -> Glycerol + Galactose | cytosol | 3.2.1.22 | - | -
rxn00808: ATP:D-galactose 1-phosphotransferase | ATP + Galactose -> ADP + D-Galactose 1-phosphate | cytosol | 2.7.1.6 | - | -
rxn00890: 1-alpha-D-Galactosyl-myo-inositol galactohydrolase | H2O + Galactinol -> Galactose + L-Inositol | cytosol | 3.2.1.22 | - | -
rxn00977: Epimelibiose galactohydrolase | H2O + Epimelibiose -> Galactose + D-Mannose | cytosol | 3.2.1.22 | - | -
rxn02093: Melibiitol galactohydrolase | H2O + Melibiitol -> Galactose + Sorbitol | cytosol | 3.2.1.22 | - | -
rxn02318: D-Galactose 6-phosphate ketol-isomerase | 6-Phospho-D-galactose <-> D-Tagatose 6-phosphate | cytosol | 5.3.1.26 | - | -
rxn02314: ATP:D-tagatose-6-phosphate 1-phosphotransferase | ATP + D-Tagatose 6-phosphate -> ADP + D-Tagatose 1,6-biphosphate | cytosol | 2.7.1.11, 2.7.1.144, 2.7.1.145, 2.7.1.56 | - | -
rxn02317: ITP:D-Tagatose 6-phosphate 1-phosphotransferase | ITP + D-Tagatose 6-phosphate <-> IDP + D-Tagatose 1,6-biphosphate | cytosol | 2.7.1.11 | - | -
rxn02315: CTP:D-Tagatose 6-phosphate 1-phosphotransferase | CTP + D-Tagatose 6-phosphate -> CDP + D-Tagatose 1,6-biphosphate | cytosol | 2.7.1.11 | - | -
rxn02316: UTP:D-Tagatose 6-phosphate 1-phosphotransferase | UTP + D-Tagatose 6-phosphate -> UDP + D-Tagatose 1,6-biphosphate | cytosol | 2.7.1.11 | - | -
rxn02596: a-galactosidase (stachyose) | H2O + Stachyose -> Galactose + Melitose | cytosol | 3.2.1.22 | - | -
rxn00818: Raffinose galactohydrolase | H2O + Melitose -> Sucrose + Galactose | cytosol | 3.2.1.22 | - | -
rxn00575: alpha-D-Glucoside glucohydrolase | H2O + Sucrose -> D-Glucose + D-Fructose | cytosol | 3.2.1.20, 3.2.1.26, 3.2.1.48 | - | -
rxn03838 | H2O + Manninotriose -> Galactose + Melibiose | cytosol | 3.2.1.22 | - | -
rxn00817: alpha-D-Glucoside glucohydrolase | H2O + Melibiose -> D-Glucose + Galactose | cytosol | 3.2.1.20, 3.2.1.22 | - | -